Biotin biosynthesis in Paludibacter propionicigenes WB4

Genome GCF_000183135.1 (Bacteroidota); 3 of 8 orthologous groups present.

- UbiE, Ubiquinone/menaquinone biosynthesis C-methylase UbiE/MenG (COG2226): PALPR_RS01380 (WP_013443809.1, 256 aa), PALPR_RS01875 (WP_013443907.1, 249 aa), PALPR_RS05695 (WP_013444660.1, 290 aa), PALPR_RS08660 (WP_013445240.1, 201 aa), PALPR_RS10110 (WP_013445523.1, 357 aa), PALPR_RS15105 (WP_013446534.1, 247 aa)
- BioF, 7-keto-8-aminopelargonate synthetase (COG0156; EC 2.3.1.47): PALPR_RS01495 (WP_041620564.1, 395 aa), PALPR_RS13870 (WP_013446285.1, 395 aa)
  6-carboxyhexanoyl-[ACP] + L-alanine + H(+) = (8S)-8-amino-7-oxononanoate + holo-[ACP] + CO2
- BirA2, Biotin-protein ligase (COG0340; EC 6.3.4.15): PALPR_RS08310 (WP_013445176.1, 249 aa)
  biotin + L-lysyl-[protein] + ATP = N(6)-biotinyl-L-lysyl-[protein] + AMP + diphosphate + H(+)
Not found in this genome: CypX (COG2124), BioW (COG1424), BioA (COG0161), BioD (COG0132), BioB (COG0502)
